DTDP-L-rhamnose biosynthesis in Asanoa hainanensis

Class: Carbohydrate biosynthesis. Proteins placed by automatic annotation (unreviewed entries).

Member: dTDP-4-dehydrorhamnose 3,5-epimerase (EC 5.1.3.13). Genes: SAMN05421812_115218 (A0A239PA71)
  dTDP-4-dehydro-6-deoxy-alpha-D-glucose = dTDP-4-dehydro-beta-L-rhamnose [RHEA:16969]
Other members. Genes: SAMN05421812_115221 (A0A239P9N2)
